D-xylose degradation in Candida maltosa Xu316

Class: Carbohydrate metabolism. Proteins placed by automatic annotation (unreviewed entries).

Member: D-xylose reductase (NADH) (EC 1.1.1.430); D-xylose reductase [NAD(P)H] (EC 1.1.1.307); D-xylose reductase (NADPH) (EC 1.1.1.431). Genes: G210_3172 (M3J3U0)
  xylitol + NAD(+) = D-xylose + NADH + H(+) [RHEA:27441]
  xylitol + NADP(+) = D-xylose + NADPH + H(+) [RHEA:27445]
